EMBL GEMs Arachidicoccus rhizosphaerae Vu 144: Xylan Metabolism
Organism: Arachidicoccus rhizosphaerae Vu 144
6 reactions and 3 genes.
The model file names no subsystems; reactions are grouped by the subsystem or pathway that their identifiers have in BiGG, VMH, KEGG or MetaCyc, so a group may be only a fragment of its pathway.

1. Alpha-glucuronidase, de-branching xylan (GLCURS1)
   H2O + Xylan (4 backbone units, 1 glcur side chain) <-> D-Glucuronate + Xylotetraose  (cytosol)

2. Exo-xylosidase (XYLOS1)
   3 H2O + Xylotetraose <-> 4 D-Xylose  (cytosol)
   Genes: WP_091399612.1

3. Exo-xylosidase (XYLOS2)
   2 H2O + Xylotriose <-> 3 D-Xylose  (cytosol)
   Genes: WP_091399612.1

4. Exo-xylosidase (XYLOS3)
   H2O + Xylobiose <-> 2 D-Xylose  (cytosol)
   Genes: WP_091399612.1

5. Xylanase (endo-acting) (extracellular) (XYL2e)
   H2O + Xylan (12 backbone units, 3 glcur side chain) -> Xylan (4 backbone units, 1 glcur side chain) + Xylan (8 backbone units, 2 glcur side chain)  (extracellular space)
   Genes: WP_091391908.1 or WP_091395484.1

6. Xylanase (endo-acting) (extracellular) (XYLe)
   H2O + Xylan (8 backbone units, 2 glcur side chain) -> 2 Xylan (4 backbone units, 1 glcur side chain)  (extracellular space)
   Genes: WP_091391908.1 or WP_091395484.1

Genes: WP_091391908.1, WP_091395484.1, WP_091399612.1